ANPEP
Organism: Canis lupus familiaris
Protein name: Aminopeptidase N

Receptors in cell-cell communication lists:
SELE (E-selectin): listed by ConnectomeDB2025; inferred from the human pair; PMID 29777742